Organism: Bacteroides graminisolvens DSM 19988 = JCM 15093
Category: Metabolite Pathway / Metabolic
Propagated by homology from SMP0002090

## Description
Methylglyoxal, also known as pyruvaldehyde, is a cytotoxic compound derived from pyruvic acid. In E. coli, there are at least eight pathways that are responsible for the detoxification of methylglyoxal. The first reaction in this pathway is the reduction of pyruvaldehyde to (S)-lactaldehyde, along with the cofactor NADH, catalyzed by 2,5-diketo-D-gluconic acid reductase subunits A and B. Following this, (S)-lactaldehyde is dehydrogenated into L-lactic acid by the lactaldehyde dehydrogenase enzyme, also using NAD as a cofactor. Finally, L-lactic acid is converted to pyruvic acid by L-lactate dehydrogenase in a reaction involving the reduction of an electron acceptor. Pyruvic acid is then used in glycolysis and pyruvate dehydrogenase pathways.

## Proteins
Oxidoreductase; Inosine-5'-monophosphate dehydrogenase; Pyruvate dehydrogenase

## Genes in the diagram
JCM15093_1613, JCM15093_1629, guaB

## Compounds and other labels in the diagram
(S)-lactaldehyde; Hydrogen Ion;  L-Glutamate; L-Lactic acid; L-Threonine; NAD; NADH; NADP; NADPH; oxidized electron acceptor; Pyruvaldehyde; Pyruvic acid; Reduced acceptor; Water

Pathway: Methylglyoxal Degradation IV (SMP0531316)